Organism: Acinetobacter genomosp. 33YU. Proteins placed by automatic annotation (unreviewed entries).

Sub-pathway: L-serine from 3-phospho-D-glycerate
Step 1 of 3: phosphoglycerate dehydrogenase (EC 1.1.1.95); 2-oxoglutarate reductase (EC 1.1.1.399). Genes: AC058_06765 (A0A1V2V7K6)
  (2R)-3-phosphoglycerate + NAD(+) = 3-phosphooxypyruvate + NADH + H(+) [RHEA:12641]
  (R)-2-hydroxyglutarate + NAD(+) = 2-oxoglutarate + NADH + H(+) [RHEA:49612]
Step 2 of 3: phosphoserine transaminase (EC 2.6.1.52). Genes: serC (AC058_13125, A0A1V2UV21)
  O-phospho-L-serine + 2-oxoglutarate = 3-phosphooxypyruvate + L-glutamate [RHEA:14329]
  4-(phosphooxy)-L-threonine + 2-oxoglutarate = (R)-3-hydroxy-2-oxo-4-phosphooxybutanoate + L-glutamate [RHEA:16573]
Step 3 of 3: phosphoserine phosphatase (EC 3.1.3.3). Genes: AC058_05430 (A0A1V2V0B5)
  O-phospho-D-serine + H2O = D-serine + phosphate [RHEA:24873]
  O-phospho-L-serine + H2O = L-serine + phosphate [RHEA:21208]

Pathway: L-serine biosynthesis (amino-acid biosynthesis) in Acinetobacter genomosp. 33YU.
